Ubiquinone biosynthesis in Aquimarina AD10

Genome GCF_003443715.1 (Bacteroidota); 5 of 9 orthologous groups present.

- UbiA, 4-hydroxybenzoate polyprenyltransferase (COG0382; EC 2.5.1.39): D1816_RS06560 (WP_118501718.1, 300 aa), D1816_RS19800 (WP_066313212.1, 302 aa)
- UbiH, 2-polyprenyl-6-methoxyphenol hydroxylase (COG0654; EC 1.14.13.240): D1816_RS10520 (WP_118502735.1, 452 aa), D1816_RS11370 (WP_118502969.1, 390 aa), D1816_RS22005 (WP_118505727.1, 380 aa)
- AarF, Probable protein kinase of UbiI (COG0661): D1816_RS09950 (WP_118502610.1, 435 aa)
- UbiG, 2-polyprenyl-6-hydroxyphenol methylase (COG2227; EC 2.1.1.222): D1816_RS01660 (WP_066313080.1, 243 aa), D1816_RS03755 (WP_118501229.1, 240 aa), D1816_RS10525 (WP_118502737.1, 267 aa), D1816_RS10710 (WP_158597746.1, 210 aa), D1816_RS16170 (WP_118504160.1, 253 aa), D1816_RS16390 (WP_118504235.1, 283 aa), D1816_RS21415 (WP_118505588.1, 201 aa), D1816_RS24870 (WP_233565240.1, 187 aa)
- COQ4, Ubiquinone biosynthesis protein COQ4 (COG5031; EC 4.1.1.130): D1816_RS10380 (WP_118502694.1, 155 aa)
Not found in this genome: UbiC (COG3161), UbiD (COG0043), UbiX (COG0163), COQ7 (COG2941)
